One subsystem of Psychrobacter_glaciei_A27_bc71_testmultiplegenomes (TheMEMOLab/SalmonMicrobialGenomeAtlas_SMGA), a genome-scale metabolic model of Psychrobacter glaciei: 11 reactions and 13 genes.

- D-ribulose 5-phosphate(2-) → 3,4-dihydroxy-2-butanone 4-phosphate + Formate + H+ in the cytosol. 3,4-Dihydroxy-2-butanone-4-phosphate synthase (EC 4.1.99.12), encoded by Psychrobacter_glaciei_A27_bc71__testmultiplegenomes.RAST.CDS.297.
- 4-(1-D-Ribitylamino)-5-aminouracil + 3,4-dihydroxy-2-butanone 4-phosphate → 6,7-Dimethyl-8-(1-D-ribityl)lumazine + 2 H2O + phosphate in the cytosol. riboflavin synthase (EC 2.5.1.78, 2.5.1.9), encoded by Psychrobacter_glaciei_A27_bc71__testmultiplegenomes.RAST.CDS.32.
- 2 6,7-Dimethyl-8-(1-D-ribityl)lumazine → 4-(1-D-Ribitylamino)-5-aminouracil + Riboflavin in the cytosol. riboflavin synthase (EC 2.5.1.9), encoded by Psychrobacter_glaciei_A27_bc71__testmultiplegenomes.RAST.CDS.148 or Psychrobacter_glaciei_A27_bc71__testmultiplegenomes.RAST.CDS.149.
- ATP + Riboflavin → ADP + FMN + H+ in the cytosol. Riboflavin Kinase (EC 2.7.1.26), encoded by Psychrobacter_glaciei_A27_bc71__testmultiplegenomes.RAST.CDS.2666.
- ATP + FMN + H+ → FAD + Diphosphate in the cytosol. FMN Adenylyltransferase (EC 2.7.7.2), encoded by Psychrobacter_glaciei_A27_bc71__testmultiplegenomes.RAST.CDS.2666.
- 4 Fe2+ + 4 H+ + O2 → 4 Fe3+ + 2 H2O in the cytosol. Ferroxidase (EC 1.16.3.1), encoded by Psychrobacter_glaciei_A27_bc71__testmultiplegenomes.RAST.CDS.1823 or Psychrobacter_glaciei_A27_bc71__testmultiplegenomes.RAST.CDS.1822.
- GTP + 3 H2O → 2,5-Diamino-6-hydroxy-4-(5-phosphoribosylamino)-pyrimidine + Formate + 2 H+ + Diphosphate in the cytosol. GTP cyclohydrolase II, encoded by Psychrobacter_glaciei_A27_bc71__testmultiplegenomes.RAST.CDS.500 or Psychrobacter_glaciei_A27_bc71__testmultiplegenomes.RAST.CDS.297.
- 2,5-Diamino-6-hydroxy-4-(5-phosphoribosylamino)-pyrimidine + H2O + H+ → 5-Amino-6-(5-phosphoribosylamino)uracil + Ammonium in the cytosol. diaminohydroxyphosphoribosylaminopyrimidine deaminase, encoded by Psychrobacter_glaciei_A27_bc71__testmultiplegenomes.RAST.CDS.150.
- 5-Amino-6-(5-phosphoribosylamino)uracil + H+ + NADPH → 5-Amino-6-(5-phosphoribitylamino)uracil + NADP+ in the cytosol. 5-amino-6-(5-phosphoribosylamino)uracil reductase (EC 1.1.1.193), encoded by Psychrobacter_glaciei_A27_bc71__testmultiplegenomes.RAST.CDS.150.
- ATP + GTP → AMP + Guanosine 3-diphosphate 5-triphosphate + H+ in the cytosol. GTP diphosphokinase (EC 2.7.6.5), encoded by Psychrobacter_glaciei_A27_bc71__testmultiplegenomes.RAST.CDS.665 or Psychrobacter_glaciei_A27_bc71__testmultiplegenomes.RAST.CDS.2626.
- H2O + NMN → phosphate + N-Ribosylnicotinamide in the cytosol. 5-Nucleotidase (dTMP) (EC 3.1.3.35, 3.1.3.5, 3.1.3.89), encoded by Psychrobacter_glaciei_A27_bc71__testmultiplegenomes.RAST.CDS.2901 or Psychrobacter_glaciei_A27_bc71__testmultiplegenomes.RAST.CDS.1044.

Subsystem: Vitamin B2 metabolism